One subsystem of EMBL GEMs Actinopolymorpha alba DSM 45243, a genome-scale metabolic model of Actinopolymorpha alba DSM 45243: 3 reactions and 1 gene.
The model file names no subsystems; reactions are grouped by the subsystem or pathway that their identifiers have in BiGG, VMH, KEGG or MetaCyc, so a group may be only a fragment of its pathway.

- H2O + Mannotetraose => D-Mannose + Mannotriose (beta-1,4) in the cytosol. Mannase, encoded by WP_020573928.1.
- H2O + Mannotriose (beta-1,4) => D-Mannose + Mannobiose (beta-1,4) in the cytosol. Mannase, encoded by WP_020573928.1.
- H2O + Mannobiose (beta-1,4) => 2 D-Mannose in the cytosol. Mannase, encoded by WP_020573928.1.

Subsystem: Mannan Metabolism